Glutathione biosynthesis in Gymnodraco acuticeps

Class: Sulfur metabolism. Proteins placed by automatic annotation (unreviewed entries).

Sub-pathway: glutathione from L-cysteine and L-glutamate
Step 1 of 2: glutamate--cysteine ligase (EC 6.3.2.2). Genes: gclc (A0A6P8T2J6)
  L-cysteine + L-glutamate + ATP = gamma-L-glutamyl-L-cysteine + ADP + phosphate + H(+) [RHEA:13285]
Step 2 of 2: glutathione synthase (EC 6.3.2.3). Genes: gss (A0A6P8SP19)
  gamma-L-glutamyl-L-cysteine + glycine + ATP = glutathione + ADP + phosphate + H(+) [RHEA:13557]
  gamma-L-glutamyl-(2S)-2-aminobutanoate + glycine + ATP = ophthalmate + ADP + phosphate + H(+) [RHEA:72075]

Not placed at a step:
Other members. Genes: gclm (A0A6P8WKX1)
